Vesicle trafficking > post-Golgi trafficking > vesicle tethering > RAB5-RAB7-dependent pathway > RAB5 canonical effector (EREX)
Medicago truncatula, MapMan bin assignment (PLAZA 5.0)

Identifier: 22.3.4.5.3
Parent bin: Vesicle trafficking > post-Golgi trafficking > vesicle tethering > RAB5-RAB7-dependent pathway

Genes assigned to this bin (2):
- Medtr2g104070
- Medtr3g106770
